A KEGG organism pathway
Organism: Microbacterium testaceum (Prokaryotes > Bacteria > Actinomycetota > Microbacterium)
The steps and any description are KEGG's general ones. This genome's genes are matched to them by orthology.

[Reactions]
- epsilon-Caprolactone => 6-Hydroxyhexanoic acid. epsilon-Caprolactone + H2O <=> 6-Hydroxyhexanoic acid (R03751, EC 3.1.1.17). Catalysed by gluconolactonase: MTES_3137.
- 5-Carboxy-2-pentenoyl-CoA => (3S)-3-Hydroxyadipyl-CoA. 5-Carboxy-2-pentenoyl-CoA + H2O <=> (3S)-3-Hydroxyadipyl-CoA (R06942, EC 4.2.1.17). Catalysed by enoyl-CoA hydratase: echA8_1 (MTES_1935).

[Other genes on the map]
- MTES_1158: esterase/lipase

Name of this pathway: Caprolactam degradation - Microbacterium testaceum
KEGG pathway mts00930
Class: Metabolism > Xenobiotics biodegradation and metabolism
